N-glycan degradation in Penicillium coprophilum

Class: Glycan metabolism. Proteins placed by automatic annotation (unreviewed entries).

Other members. Genes: PENCOP_c009G02666 (A0A1V6UH15), PENCOP_c009G06964 (A0A1V6UHB3), PENCOP_c009G04379 (A0A1V6UI21), PENCOP_c006G05783 (A0A1V6UN23), PENCOP_c006G05528 (A0A1V6UNA9), PENCOP_c005G05826 (A0A1V6US86), PENCOP_c001G06624 (A0A1V6V716), PENCOP_c001G07563 (A0A1V6V9L7)
